Pathway: Nucleotide excision repair - Bombyx mori (domestic silkworm)
KEGG pathway bmor03420
Organism: Bombyx mori (domestic silkworm) (Eukaryotes > Animals > Insects > Lepidoptera)
Projected from a reference pathway through KEGG orthologs, so not all of it need apply to this organism.
Class: Genetic Information Processing > Replication and repair

Genes:
* Roc1a (692971): ring box protein [K03868; EC 2.3.2.32]
* Cul4 (101741946): cullin-4A [K10609]
* pic (101741287): DNA damage-binding protein 1 [K10610]
* Xpc (100462719): nucleotide excision repair protein [K10838]
* Rad23 (100328606): nuclear excision repair protein rad23 [K10839]
* 101746941: caltractin isoform X1 [K10840]
* 105841236: LOW QUALITY PROTEIN: DNA excision repair protein ERCC-6 [K10841]
* 119630813: DNA excision repair protein ERCC-6-like [K10841]
* RpII215 (101745099): DNA-directed RNA polymerase II subunit RPB1 [K03006; EC 2.7.7.6]
* 105842585: uncharacterized protein LOC105842585 [K03006; EC 2.7.7.6]
* RpII140 (101746067): DNA-directed RNA polymerase II subunit RPB2 [K03010; EC 2.7.7.6]
* RpII33 (732923): DNA-directed RNA polymerase II polypeptide [K03011]
* Polr2D (101740659): DNA-directed RNA polymerase II subunit Rpb4 [K03012]
* Rpb5 (101744152): DNA-directed RNA polymerases I, II, and III subunit RPABC1 [K03013]
* RpII18 (692837): DNA-directed RNA polymerase subunit 6-like protein [K03014]
* Rpb7 (101741478): DNA-directed RNA polymerase II subunit RPB7 [K03015]
* Rpb8 (101744611): DNA-directed RNA polymerases I, II, and III subunit RPABC3 [K03016]
* RpII15 (101745139): DNA-directed RNA polymerase II subunit RPB9 [K03017]
* Rpb10 (101739452): DNA-directed RNA polymerases I, II, and III subunit RPABC5 [K03007]
* Rpb12 (101736490): DNA-directed RNA polymerases I, II, and III subunit RPABC4 [K03009]
* Rpb11 (101737649): DNA-directed RNA polymerase II subunit RPB11 [K03008]
* Polr2M (101743276): uncharacterized protein LOC101743276 [K21987]
* Cdk7 (100379321): cyclin dependent kinase 7 [K02202; EC 2.7.11.22, 2.7.11.23]
* Mat1 (101747108): CDK-activating kinase assembly factor MAT1 [K10842]
* CycH (101744462): cyclin-H [K06634]
* hay (101736904): general transcription and DNA repair factor IIH helicase subunit XPB [K10843; EC 5.6.2.4]
* Xpd (101742294): general transcription and DNA repair factor IIH helicase subunit XPD isoform X1 [K10844; EC 5.6.2.3]
* Tfb5 (105841376): general transcription factor IIH subunit 5 [K10845]
* Tfb1 (101745944): general transcription factor IIH subunit 1 [K03141]
* Ssl1 (101744339): general transcription factor IIH subunit 2 [K03142]
* Tfb4 (101735747): general transcription factor IIH subunit 3 [K03143]
* mrn (101745815): general transcription factor IIH subunit 4 isoform X2 [K03144]
* mus201 (101739752): DNA repair protein complementing XP-G cells isoform X1 [K10846]
* Xpac (101744655): DNA repair protein complementing XP-A cells homolog [K10847]
* RpA-70 (692484): replication protein A1 [K07466]
* RPA2 (692485): replication protein A2 [K10739]
* mei-9 (101742198): DNA repair endonuclease XPF-like isoform X1 [K10848; EC 3.1.-.-]
* Ercc1 (101743797): DNA excision repair protein ERCC-1 isoform X1 [K10849]
* PolD1 (101735729): DNA polymerase delta catalytic subunit [K02327; EC 2.7.7.7]
* PolD2 (101745581): DNA polymerase delta subunit 2 [K02328]
* 101742226: DNA polymerase delta subunit 3 [K03504]
* DNApol-epsilon255 (101742003): DNA polymerase epsilon catalytic subunit 1 [K02324; EC 2.7.7.7]
* DNApol-epsilon58 (101735493): DNA polymerase epsilon subunit 2 [K02325; EC 2.7.7.7]
* Chrac-14 (101741556): DNA polymerase epsilon subunit 3 [K02326; EC 2.7.7.7]
* PolE4 (101736457): DNA polymerase epsilon subunit 4 [K03506; EC 2.7.7.7]
* Pcna (692356): proliferating cell nuclear antigen [K04802]
* Gnf1 (101736557): replication factor C subunit 1 [K10754]
* RfC4 (692462): replication factor C subunit 2 [K10755]
* 733023: replication factor C4 [K10755]
* RfC3 (692838): replication factor C (activator 1) 5 [K10756]
* RfC38 (101735712): replication factor C subunit 3 [K10756]
* DNAlig1 (101739080): DNA ligase 1 isoform X1 [K10747; EC 6.5.1.1, 6.5.1.6, 6.5.1.7]
